Subunit: ARHGAP19
Organism: Homo sapiens

Predicted complexes listed under this subunit:
- FHIT, ARHGAP19 [hu.MAP3]
- DEFA5, ARHGAP19 [hu.MAP2]
- DEFA5, ARHGAP19, SHLD2 [hu.MAP3]